Pathway: Regulation of lipolysis in adipocytes - Panthera leo (lion)
KEGG pathway plez04923
Organism: Panthera leo (lion) (Eukaryotes > Animals > Mammals > Carnivora)
Derived from the reference map by orthology, which does not show that the pathway is active here.
Class: Organismal Systems > Endocrine system

Interactions and regulation (reference wiring, genes placed by orthology):
* Key: -> activation, -| inhibition, => induced expression, =| repressed expression, --- binding, -+- dissociation, ..> indirect effect, -/- lost interaction, ... state change.
* Corticosterone => PNPLA2 (indirect effect)
* PNPLA2 --- ABHD5
* TSHB/CGA -> TSHR
* TSHR -> GNAS/122215360 [GNAS]
* GNAS/122215360 [GNAS] -> ADCY1 group (ADCY1, ADCY2, ADCY3, ADCY4, ADCY5, ADCY6, ADCY7, ADCY8, ADCY9)
* ADCY1 group -> 3',5'-Cyclic AMP
* 3',5'-Cyclic AMP -> PRKACA/PRKACB
* PRKACA/PRKACB -> PLIN1; LIPE (phosphorylation)
* L-Adrenaline -> ADRB1/ADRB2/ADRB3
* ADRB1/ADRB2/ADRB3 -> GNAS/122215360 [GNAS]
* L-Noradrenaline -> ADRB1/ADRB2/ADRB3
* CIDEC --- PLIN1
* NPPA -> NPR1
* NPR1 -> 3',5'-Cyclic GMP
* 3',5'-Cyclic GMP -> PRKG1/PRKG2
* PRKG1/PRKG2 -> PLIN1; LIPE (phosphorylation)
* INS -> INSR
* INSR -> IRS1/IRS2/122210266 [IRS3]
* INSR -> 122200143 [PLA2G16] (indirect effect)
* INSR =| PNPLA2 (indirect effect)
* 122200143 [PLA2G16] -> Arachidonate
* IRS1/IRS2/122210266 [IRS3] -> PIK3CA group (PIK3CA, PIK3CD, PIK3CB, PIK3R2, PIK3R1, 122226940 [PIK3R1_2_3])
* PIK3CA group -> AKT2/AKT3/AKT1 (indirect effect)
* AKT2/AKT3/AKT1 -> PDE3B
* Adenosine -> ADORA1
* ADORA1 -> GNAI1/GNAI2/GNAI3
* GNAI1/GNAI2/GNAI3 -| ADCY1 group
* Prostaglandin E2 -> PTGER3
* PTGER3 -> GNAI1/GNAI2/GNAI3
* NPY -> NPY1R
* NPY1R -> GNAI1/GNAI2/GNAI3

Genes:
* PTGS1 (122205053): prostaglandin-endoperoxide synthase 1 [K00509; EC 1.14.99.1]
* PIK3CA (122198690): phosphatidylinositol-4,5-bisphosphate 3-kinase catalytic subunit alpha/beta/delta [K00922; EC 2.7.1.153]
* PIK3CD (122227659): phosphatidylinositol-4,5-bisphosphate 3-kinase catalytic subunit alpha/beta/delta [K00922; EC 2.7.1.153]
* PIK3CB (122229483): phosphatidylinositol-4,5-bisphosphate 3-kinase catalytic subunit alpha/beta/delta [K00922; EC 2.7.1.153]
* MGLL (122204787): acylglycerol lipase [K01054; EC 3.1.1.23]
* PIK3R2 (122214173): phosphoinositide-3-kinase regulatory subunit alpha/beta/delta [K02649]
* PIK3R1 (122220865): phosphoinositide-3-kinase regulatory subunit alpha/beta/delta [K02649]
* 122226940: phosphoinositide-3-kinase regulatory subunit alpha/beta/delta [K02649]
* ADRB1 (122202285): adrenergic receptor beta-1 [K04141]
* ADRB2 (122226515): adrenergic receptor beta-2 [K04142]
* ADRB3 (122216903): adrenergic receptor beta-3 [K04143]
* NPY1R (122217740): neuropeptide Y receptor type 1 [K04204]
* TSHR (122223003): thyrotropin receptor [K04249]
* PTGER3 (122227564): prostaglandin E receptor 3 [K04260]
* ADORA1 (122212241): adenosine receptor A1 [K04265]
* PRKACA (122214051): protein kinase A [K04345; EC 2.7.11.11]
* PRKACB (122227724): protein kinase A [K04345; EC 2.7.11.11]
* AKT2 (122209105): RAC serine/threonine-protein kinase [K04456; EC 2.7.11.1]
* AKT3 (122212478): RAC serine/threonine-protein kinase [K04456; EC 2.7.11.1]
* AKT1 (122223188): RAC serine/threonine-protein kinase [K04456; EC 2.7.11.1]
* INS (122200535): insulin [K04526]
* INSR (122213899): insulin receptor [K04527; EC 2.7.10.1]
* GNAI1 (122206866): guanine nucleotide-binding protein G(i) subunit alpha [K04630]
* GNAI2 (122214373): guanine nucleotide-binding protein G(i) subunit alpha [K04630]
* GNAI3 (122228292): guanine nucleotide-binding protein G(i) subunit alpha [K04630]
* GNAS (122215356): guanine nucleotide-binding protein G(s) subunit alpha [K04632]
* 122215360: guanine nucleotide-binding protein G(s) subunit alpha [K04632]
* NPY (122213503): neuropeptide Y [K05232]
* TSHB (122227258): thyrotropin subunit beta [K05251]
* IRS2 (122214992): insulin receptor substrate 2 [K07187]
* LIPE (122207591): hormone-sensitive lipase [K07188; EC 3.1.1.79]
* PRKG1 (122201753): cGMP-dependent protein kinase 1 [K07376; EC 2.7.11.12]
* ADCY1 (122205274): adenylate cyclase 1 [K08041; EC 4.6.1.1]
* ADCY2 (122228354): adenylate cyclase 2 [K08042; EC 4.6.1.1]
* ADCY3 (122216552): adenylate cyclase 3 [K08043; EC 4.6.1.1]
* ADCY4 (122222398): adenylate cyclase 4 [K08044; EC 4.6.1.1]
* ADCY5 (122198936): adenylate cyclase 5 [K08045; EC 4.6.1.1]
* ADCY6 (122224489): adenylate cyclase 6 [K08046; EC 4.6.1.1]
* ADCY7 (122207782): adenylate cyclase 7 [K08047; EC 4.6.1.1]
* ADCY8 (122210738): adenylate cyclase 8 [K08048; EC 4.6.1.1]
* ADCY9 (122210318): adenylate cyclase 9 [K08049; EC 4.6.1.1]
* CGA (122219093): glycoprotein hormones alpha chain [K08522]
* PLIN1 (122221612): perilipin-1 [K08768]
* AQP7 (122204989): aquaporin-7 [K08771]
* PTGS2 (122211393): prostaglandin-endoperoxide synthase 2 [K11987; EC 1.14.99.1]
* NPR1 (122211573): atrial natriuretic peptide receptor 1 [K12323; EC 4.6.1.2]
* NPPA (122227486): natriuretic peptide A [K12334]
* PDE3B (122199529): cGMP-inhibited 3',5'-cyclic phosphodiesterase B [K13296; EC 3.1.4.17]
* ABHD5 (122198712): abhydrolase domain-containing protein 5 [K13699; EC 2.3.1.51]
* IRS1 (122226714): insulin receptor substrate 1 [K16172]
* PNPLA2 (122200253): patatin-like phospholipase domain-containing protein 2 [K16816; EC 3.1.1.3]
* 122200143: HRAS-like suppressor 3 [K16817; EC 3.1.1.32, 3.1.1.4]
* 122210266: insulin receptor substrate 3 [K17445]
* PRKG2 (122217091): cGMP-dependent protein kinase 2 [K19477; EC 2.7.11.12]
* CIDEC (122203620): cell death activator CIDE-C [K25878]
